# Pyruvate metabolism - Sulfurimonas denitrificans
KEGG pathway tdn00620
Organism: Sulfurimonas denitrificans (Prokaryotes > Bacteria > Campylobacterota > Sulfurimonas)
Projected from a reference pathway through KEGG orthologs, so not all of it need apply to this organism.
Class: Metabolism > Carbohydrate metabolism

Phosphate acetyltransferase-acetate kinase pathway, acetyl-CoA => acetate (module M00579, complete in this genome):
Step 1: Acetyl-CoA <=> Acetyl phosphate. Acetyl-CoA + Orthophosphate <=> CoA + Acetyl phosphate (R00230, EC 2.3.1.8). Catalysed by phosphate acetyltransferase: Suden_0055.
Step 2: Acetyl phosphate <=> Acetate. ATP + Acetate <=> ADP + Acetyl phosphate (R00315, EC 2.7.2.1). Catalysed by acetate kinase: Suden_0056.

Further reactions:
  Pyruvate <=> Acetyl-CoA. 2 Reduced ferredoxin + Acetyl-CoA + CO2 + 2 H+ <=> 2 Oxidized ferredoxin + Pyruvate + CoA (R01196, EC 1.2.7.1, 1.2.7.11). Catalysed by pyruvate ferredoxin oxidoreductase alpha subunit: Suden_0098; pyruvate ferredoxin oxidoreductase beta subunit: Suden_0099; pyruvate ferredoxin oxidoreductase delta subunit: Suden_0097; 2-oxoglutarate/2-oxoacid ferredoxin oxidoreductase subunit alpha: Suden_1053; 2-oxoglutarate/2-oxoacid ferredoxin oxidoreductase subunit beta: Suden_1054.
  Oxaloacetate <=> (S)-Malate. (S)-Malate + NAD+ <=> Oxaloacetate + NADH + H+ (R00342, EC 1.1.1.37). Catalysed by malate dehydrogenase: Suden_1048.
  Acetate <=> Acetyl adenylate. ATP + Acetate <=> Diphosphate + Acetyl adenylate (R00316, EC 6.2.1.1). Catalysed by acetyl-CoA synthetase: Suden_1451.
  Acetyl adenylate <=> Acetyl-CoA. Acetyl adenylate + CoA <=> AMP + Acetyl-CoA (R00236, EC 6.2.1.1). Catalysed by acetyl-CoA synthetase: Suden_1451.
  Pyruvate => Oxaloacetate. ATP + Pyruvate + HCO3- <=> ADP + Orthophosphate + Oxaloacetate (R00344, EC 6.4.1.1). Catalysed by pyruvate carboxylase subunit A: Suden_0622; pyruvate carboxylase subunit B: Suden_1259.
  Acetyl-CoA => Malonyl-CoA. ATP + Acetyl-CoA + HCO3- <=> ADP + Orthophosphate + Malonyl-CoA (R00742, EC 6.4.1.2). Catalysed by acetyl-CoA carboxylase carboxyl transferase subunit alpha: Suden_1608; acetyl-CoA carboxylase carboxyl transferase subunit beta: Suden_1174.
  Acetyl-CoA => alpha-Isopropylmalate. alpha-Isopropylmalate + CoA <=> Acetyl-CoA + 3-Methyl-2-oxobutanoic acid + H2O (R01213, EC 2.3.3.13). Catalysed by 2-isopropylmalate synthase: Suden_1890, Suden_0861.
  Oxaloacetate <=> Phosphoenolpyruvate. ATP + Oxaloacetate <=> ADP + Phosphoenolpyruvate + CO2 (R00341, EC 4.1.1.49). Catalysed by phosphoenolpyruvate carboxykinase (ATP): Suden_1696.
  Oxaloacetate => Pyruvate. Oxaloacetate + 2 Sodium cation <=> Pyruvate + CO2 + 2 Sodium cation (R12212, EC 7.2.4.2). Catalysed by oxaloacetate decarboxylase (Na+ extruding) subunit gamma: Suden_1260; carboxybiotin decarboxylase: Suden_1258.
  (S)-Malate <=> Fumarate. (S)-Malate <=> Fumarate + H2O (R01082, EC 4.2.1.2). Catalysed by fumarate hydratase, class II: Suden_1049.
  (S)-Malate <=> Oxaloacetate. (S)-Malate + FAD <=> Oxaloacetate + FADH2 (R01257, EC 1.1.5.4). Catalysed by malate dehydrogenase (quinone): Suden_1506.
  (R)-S-Lactoylglutathione => (R)-Lactate. (R)-S-Lactoylglutathione + H2O <=> Glutathione + (R)-Lactate (R01736, EC 3.1.2.6). Catalysed by hydroxyacylglutathione hydrolase: Suden_0850.

Compounds on the reference map, across all species:
Pyruvate; Acetyl-CoA; Acetate; Oxaloacetate; Succinate; Formate; Thiamin diphosphate; Phosphoenolpyruvate; Malonyl-CoA; Acetaldehyde; Fumarate; (S)-Malate; (S)-Lactate; Acetyl phosphate; (R)-Lactate; Acetoacetyl-CoA; (S)-Lactaldehyde; Ethanol; Methylglyoxal; (R)-Lactaldehyde; (R)-2-Hydroxybutane-1,2,4-tricarboxylate; (R)-2-Ethylmalate; alpha-Isopropylmalate; Acetylenedicarboxylate; (R)-S-Lactoylglutathione; 2-Hydroxyethylenedicarboxylate; 2-(alpha-Hydroxyethyl)thiamine diphosphate; Acetyl adenylate; 2-Propylmalate; Enzyme N6-(lipoyl)lysine; Enzyme N6-(dihydrolipoyl)lysine; [Dihydrolipoyllysine-residue acetyltransferase] S-acetyldihydrolipoyllysine

Modules complete in this genome:
  Phosphate acetyltransferase-acetate kinase pathway, acetyl-CoA => acetate (M00579)

Related pathways:
  Glycolysis / Gluconeogenesis; Citrate cycle (TCA cycle); Fatty acid biosynthesis; Alanine, aspartate and glutamate metabolism; Glycine, serine and threonine metabolism; Valine, leucine and isoleucine biosynthesis; Lysine biosynthesis; Glyoxylate and dicarboxylate metabolism; Propanoate metabolism; Butanoate metabolism; Nicotinate and nicotinamide metabolism
